Polypeptide chain elongation in Limnovirga soli

Class: Protein biosynthesis. Proteins placed by automatic annotation (unreviewed entries).

Other members. Genes: efp (GD597_14445, A0A8J8FEY3)
